Organism: Sulfuricella denitrificans skB26. Proteins placed by automatic annotation (unreviewed entries).

Member: cytochrome-c oxidase (EC 7.1.1.9). Genes: SCD_n02649 (S6ANJ9)
  4 Fe(II)-[cytochrome c] + O2 + 8 H(+)(in) = 4 Fe(III)-[cytochrome c] + 2 H2O + 4 H(+)(out) [RHEA:11436]
Other members. Genes: SCD_n02646 (S6AJD9)

Pathway: oxidative phosphorylation (energy metabolism) in Sulfuricella denitrificans skB26.
